# Citrate cycle (TCA cycle) - Roseibium aggregatum
KEGG pathway ragg00020
Organism: Roseibium aggregatum (Prokaryotes > Bacteria > Alphaproteobacteria > Roseibium)
The steps and any description are KEGG's general ones. This genome's genes are matched to them by orthology.
Class: Metabolism > Carbohydrate metabolism

[Citrate cycle (TCA cycle, Krebs cycle) (module M00009, complete in this genome)]
1) Acetyl-CoA + Oxaloacetate <=> Citrate. Citrate + CoA <=> Acetyl-CoA + H2O + Oxaloacetate (R00351, EC 2.3.3.1). Catalysed by citrate synthase: QUB73_01175, QUB73_01180, gltA (QUB73_14670).
2) Citrate <=> Isocitrate. Citrate <=> cis-Aconitate + H2O (R01325, EC 4.2.1.3). Catalysed by aconitate hydratase 2 / 2-methylisocitrate dehydratase: QUB73_03320; aconitate hydratase A / 2-methylisocitrate dehydratase: acnA (QUB73_03315), acnA (QUB73_30395). Then: Isocitrate <=> cis-Aconitate + H2O (R01900, EC 4.2.1.3). Catalysed by aconitate hydratase 2 / 2-methylisocitrate dehydratase: QUB73_03320; aconitate hydratase A / 2-methylisocitrate dehydratase: acnA. Alternatively: Citrate <=> Isocitrate (R01324, EC 4.2.1.3). Catalysed by aconitate hydratase 2 / 2-methylisocitrate dehydratase: QUB73_03320; aconitate hydratase A / 2-methylisocitrate dehydratase: acnA.
3) Isocitrate => 2-Oxoglutarate. Isocitrate + NADP+ <=> Oxalosuccinate + NADPH + H+ (R01899, EC 1.1.1.42). Catalysed by isocitrate dehydrogenase: QUB73_11365, QUB73_11440. Then: Oxalosuccinate <=> 2-Oxoglutarate + CO2 (R00268, EC 1.1.1.42). Catalysed by isocitrate dehydrogenase: QUB73_11365, QUB73_11440. Alternatively: Isocitrate + NADP+ <=> 2-Oxoglutarate + CO2 + NADPH + H+ (R00267, EC 1.1.1.42). Catalysed by isocitrate dehydrogenase: QUB73_11365, QUB73_11440.
4) 2-Oxoglutarate + Enzyme N6-(lipoyl)lysine => [Dihydrolipoyllysine-residue succinyltransferase] S-succinyldihydrolipoyllysine. 2-Oxoglutarate + Thiamin diphosphate <=> 3-Carboxy-1-hydroxypropyl-ThPP + CO2 (R00621, EC 1.2.4.2). Catalysed by 2-oxoglutarate dehydrogenase E1 component: QUB73_25965. Then: 3-Carboxy-1-hydroxypropyl-ThPP + Enzyme N6-(lipoyl)lysine <=> [Dihydrolipoyllysine-residue succinyltransferase] S-succinyldihydrolipoyllysine + Thiamin diphosphate (R03316, EC 1.2.4.2). Catalysed by 2-oxoglutarate dehydrogenase E1 component: QUB73_25965. Alternatively: 2-Oxoglutarate + Enzyme N6-(lipoyl)lysine <=> [Dihydrolipoyllysine-residue succinyltransferase] S-succinyldihydrolipoyllysine + CO2 (R01700, EC 1.2.4.2). Catalysed by 2-oxoglutarate dehydrogenase E1 component: QUB73_25965.
5) [Dihydrolipoyllysine-residue succinyltransferase] S-succinyldihydrolipoyllysine <=> Succinyl-CoA + Enzyme N6-(dihydrolipoyl)lysine. Succinyl-CoA + Enzyme N6-(dihydrolipoyl)lysine <=> CoA + [Dihydrolipoyllysine-residue succinyltransferase] S-succinyldihydrolipoyllysine (R02570, EC 2.3.1.61). Catalysed by 2-oxoglutarate dehydrogenase E2 component (dihydrolipoamide succinyltransferase): odhB (QUB73_25960).
6) Enzyme N6-(dihydrolipoyl)lysine <=> Enzyme N6-(lipoyl)lysine. Enzyme N6-(dihydrolipoyl)lysine + NAD+ <=> Enzyme N6-(lipoyl)lysine + NADH + H+ (R07618, EC 1.8.1.4). Catalysed by dihydrolipoyl dehydrogenase: lpdA (QUB73_15125), lpdA (QUB73_25940).
7) Succinyl-CoA <=> Succinate. ATP + Succinate + CoA <=> ADP + Orthophosphate + Succinyl-CoA (R00405, EC 6.2.1.5). Catalysed by succinyl-CoA synthetase alpha subunit: sucD (QUB73_25970); succinyl-CoA synthetase beta subunit: sucC (QUB73_25975).
8) Succinate <=> Fumarate. Quinone + Succinate <=> Hydroquinone + Fumarate (R02164, EC 1.3.5.1). Catalysed by succinate dehydrogenase flavoprotein subunit: sdhA (QUB73_26070); succinate dehydrogenase iron-sulfur subunit: QUB73_26060; succinate dehydrogenase cytochrome b subunit: sdhC (QUB73_26080); succinate dehydrogenase membrane anchor subunit: sdhD (QUB73_26075).
9) Fumarate <=> (S)-Malate. (S)-Malate <=> Fumarate + H2O (R01082, EC 4.2.1.2). Catalysed by fumarate hydratase, class I: QUB73_17015; fumarate hydratase, class II: fumC (QUB73_14705).
10) (S)-Malate <=> Oxaloacetate. (S)-Malate + NAD+ <=> Oxaloacetate + NADH + H+ (R00342, EC 1.1.1.37). Catalysed by malate dehydrogenase: mdh (QUB73_25980).

[Pyruvate oxidation, pyruvate => acetyl-CoA (module M00307, complete in this genome)]
1) Pyruvate + Thiamin diphosphate => 2-(alpha-Hydroxyethyl)thiamine diphosphate. Pyruvate + Thiamin diphosphate <=> 2-(alpha-Hydroxyethyl)thiamine diphosphate + CO2 (R00014, EC 1.2.4.1). Catalysed by pyruvate dehydrogenase E1 component subunit alpha: pdhA (QUB73_15110); pyruvate dehydrogenase E1 component subunit beta: QUB73_15115; pyruvate dehydrogenase E1 component: QUB73_19530.
2) 2-(alpha-Hydroxyethyl)thiamine diphosphate + Enzyme N6-(lipoyl)lysine <=> [Dihydrolipoyllysine-residue acetyltransferase] S-acetyldihydrolipoyllysine + Thiamin diphosphate (R03270, EC 1.2.4.1). Catalysed by pyruvate dehydrogenase E1 component subunit alpha: pdhA; pyruvate dehydrogenase E1 component subunit beta: QUB73_15115; pyruvate dehydrogenase E1 component: QUB73_19530.
3) [Dihydrolipoyllysine-residue acetyltransferase] S-acetyldihydrolipoyllysine <=> Acetyl-CoA + Enzyme N6-(dihydrolipoyl)lysine. Acetyl-CoA + Enzyme N6-(dihydrolipoyl)lysine <=> CoA + [Dihydrolipoyllysine-residue acetyltransferase] S-acetyldihydrolipoyllysine (R02569, EC 2.3.1.12). Catalysed by pyruvate dehydrogenase E2 component (dihydrolipoyllysine-residue acetyltransferase): QUB73_15120, QUB73_21760, QUB73_28575.
Alternative to steps 1-3: Pyruvate => Acetyl-CoA. Pyruvate + CoA + NAD+ <=> Acetyl-CoA + CO2 + NADH + H+ (R00209, EC 1.2.1.104). Catalysed by pyruvate dehydrogenase E1 component subunit alpha: pdhA; pyruvate dehydrogenase E1 component subunit beta: QUB73_15115; pyruvate dehydrogenase E1 component: QUB73_19530; dihydrolipoyl dehydrogenase: lpdA; pyruvate dehydrogenase E2 component (dihydrolipoyllysine-residue acetyltransferase): QUB73_15120, QUB73_21760, QUB73_28575.
4) Enzyme N6-(dihydrolipoyl)lysine <=> Enzyme N6-(lipoyl)lysine. Reaction R07618 (lpdA), as in step 6 of module M00009.

[Further reactions]
Oxaloacetate => Phosphoenolpyruvate. ATP + Oxaloacetate <=> ADP + Phosphoenolpyruvate + CO2 (R00341, EC 4.1.1.49). Catalysed by phosphoenolpyruvate carboxykinase (ATP): QUB73_25830.
Pyruvate => Oxaloacetate. ATP + Pyruvate + HCO3- <=> ADP + Orthophosphate + Oxaloacetate (R00344, EC 6.4.1.1). Catalysed by pyruvate carboxylase: pyc (QUB73_02635).

[Modules complete in this genome]
Citrate cycle, first carbon oxidation, oxaloacetate => 2-oxoglutarate (M00010)
Citrate cycle, second carbon oxidation, 2-oxoglutarate => oxaloacetate (M00011)
Gluconeogenesis, oxaloacetate => fructose-6P (M00003)
Citrate cycle (TCA cycle, Krebs cycle) (M00009)
Pyruvate oxidation, pyruvate => acetyl-CoA (M00307)
